A KEGG organism pathway
Organism: Polynucleobacter duraquae (Prokaryotes > Bacteria > Betaproteobacteria > Polynucleobacter)
Derived from the reference map by orthology, which does not show that the pathway is active here.

## Interactions and regulation (reference wiring, genes placed by orthology)
  Key: -> activation, -| inhibition, => induced expression, =| repressed expression, --- binding, -+- dissociation, ..> indirect effect, -/- lost interaction, ... state change.
  Orthophosphate is linked to the complex of CL55_00007950 [pstB] + CL55_00007940 [pstA] + CL55_00007930 [pstC] + CL55_00007920 [pstS] (relation type not given)
  Tungstate is linked to the complex of CL55_00013010 [tupC] + CL55_00013000 [tupB] + CL55_00012480 [tupA]/CL55_00012490 [tupA] (relation type not given)
  Orthophosphoric monoester is linked to the complex of CL55_00013820 [phnC] + CL55_00013800 [phnE]/CL55_00013810 [phnE] + CL55_00013830 [phnD] (relation type not given)
  L-Glutamate/L-Aspartate is linked to the complex of CL55_00009130 [gltL] + CL55_00009110 [gltJ] + CL55_00009120 [gltK] + CL55_00009100 [gltI] (relation type not given)
  Fe3+ is linked to the complex of CL55_00006110 [afuC] + CL55_00006120 [afuB] + CL55_00006130 [afuA] (relation type not given)
  Molybdate is linked to the complex of CL55_00011000 [modC] + CL55_00010990 [modB] + CL55_00006640 [modA] (relation type not given)
  Lipoprotein is linked to the complex of CL55_00014280 [lolD] + CL55_00014290 [lolC_E_F] (relation type not given)
  Lipopolysaccharide is linked to the complex of CL55_00018960 [lptB] + CL55_00005350 [lptG] + CL55_00005360 [lptF] (relation type not given)
  Heme is linked to the complex of CL55_00016410 [ccmA] + CL55_00016400 [ccmB] + CL55_00016390 [ccmC] (relation type not given)
  Betaine/Choline/L-Proline is linked to CL55_00005070 [opuC] (relation type not given)
  L-Valine/L-Leucine/L-Isoleucine is linked to the complex of CL55_00000070 [livF] group (CL55_00000070 [livF], CL55_00008600 [livF], CL55_00012930 [livF], CL55_00016830 [livF]) + CL55_00000060 [livG] group (CL55_00000060 [livG], CL55_00008590 [livG], CL55_00012920 [livG], CL55_00016820 [livG]) + CL55_00000100 [livM] group (CL55_00000100 [livM], CL55_00008580 [livM], CL55_00012910 [livM], CL55_00016850 [livM]) + CL55_00000090 [livH] group (CL55_00000090 [livH], CL55_00008570 [livH], CL55_00012900 [livH], CL55_00016840 [livH]) + CL55_00000080 [livK] group (CL55_00000080 [livK], CL55_00008560 [livK], CL55_00012890 [livK], CL55_00016810 [livK]) (relation type not given)
  Phospholipid is linked to the complex of CL55_00000940 [mlaF]/CL55_00007330 [mlaF] + CL55_00000950 [mlaE]/CL55_00007320 [mlaE] + CL55_00000980 [mlaC] + CL55_00000960 [mlaD]/CL55_00007340 [mlaD] + CL55_00000990 [mlaB] (relation type not given)

## Genes
  CL55_00012480: ABC-type tungstate transport system, permease component [K05772]
  CL55_00012490: ABC-type tungstate transport system, permease component [K05772]
  CL55_00013000: ABC-type tungstate transport system, periplasmic component [K05773]
  CL55_00013010: ABC-type multidrug transport system, ATPase component [K06857; EC 7.3.2.6]
  CL55_00006640: molybdenum ABC transporter, periplasmic molybdate-binding protein [K02020]
  CL55_00010990: molybdate ABC transporter, permease protein [K02018]
  CL55_00011000: ABC-type spermidine/putrescine transport systems, ATPase component [K02017; EC 7.3.2.5]
  CL55_00006130: ABC-type Fe3+ transport system, periplasmic component [K02012]
  CL55_00006120: ABC-type Fe3+ transport system, permease component [K02011]
  CL55_00006110: ABC-type spermidine/putrescine transport systems, ATPase component [K02010; EC 7.2.2.7]
  CL55_00005070: Periplasmic glycine betaine/choline-binding (lipo)protein of an ABC-type transport system (osmoprotectant binding protein) [K05845]
  CL55_00000980: ABC-type transport system involved in resistance to organic solvents, auxiliary component [K07323]
  CL55_00000960: ABC-type transport system involved in resistance to organic solvents, periplasmic component [K02067]
  CL55_00007340: ABC-type transport system involved in resistance to organic solvents, periplasmic component [K02067]
  CL55_00000950: conserved hypothetical integral membrane protein [K02066]
  CL55_00007320: ABC-type transport system involved in resistance to organic solvents, permease component [K02066]
  CL55_00000990: putative NTP binding protein (contains STAS domain) [K07122]
  CL55_00000940: ABC-type transport system involved in resistance to organic solvents, ATPase component [K02065]
  CL55_00007330: ABC-type transport system involved in resistance to organic solvents, ATPase component [K02065]
  CL55_00007920: phosphate ABC transporter, phosphate-binding protein [K02040]
  CL55_00007930: phosphate ABC transporter, permease protein PstC [K02037]
  CL55_00007940: phosphate ABC transporter, permease protein PstA [K02038]
  CL55_00007950: phosphate ABC transporter, ATP-binding protein [K02036; EC 7.3.2.1]
  CL55_00013830: phosphate/phosphite/phosphonate ABC transporter, periplasmic binding protein [K02044]
  CL55_00013800: phosphonate ABC transporter, permease protein PhnE [K02042]
  CL55_00013810: ABC-type phosphate/phosphonate transport system, permease component [K02042]
  CL55_00013820: ABC-type phosphate/phosphonate transport system, ATPase component [K02041; EC 7.3.2.2]
  CL55_00009100: ABC-type amino acid transport/signal transduction systems, periplasmic component/domain [K10001]
  CL55_00009120: amine acid ABC transporter, permease protein, 3-TM region, His/Glu/Gln/Arg/opine family [K10002]
  CL55_00009110: amine acid ABC transporter, permease protein, 3-TM region, His/Glu/Gln/Arg/opine family [K10003]
  CL55_00009130: ABC-type polar amino acid transport system, ATPase component [K10004; EC 7.4.2.1]
  CL55_00000080: ABC-type branched-chain amino acid transport systems, periplasmic component [K01999]
  CL55_00008560: ABC-type branched-chain amino acid transport systems, periplasmic component [K01999]
  CL55_00012890: ABC-type branched-chain amino acid transport systems, periplasmic component [K01999]
  CL55_00016810: ABC-type branched-chain amino acid transport systems, periplasmic component [K01999]
  CL55_00000090: Branched-chain amino acid ABC-type transport system, permease component [K01997]
  CL55_00008570: Branched-chain amino acid ABC-type transport system, permease component [K01997]
  CL55_00012900: Branched-chain amino acid ABC-type transport system, permease component [K01997]
  CL55_00016840: Branched-chain amino acid ABC-type transport system, permease component [K01997]
  CL55_00000100: ABC-type branched-chain amino acid transport system, permease component [K01998]
  CL55_00008580: ABC-type branched-chain amino acid transport system, permease component [K01998]
  CL55_00012910: ABC-type branched-chain amino acid transport system, permease component [K01998]
  CL55_00016850: ABC-type branched-chain amino acid transport system, permease component [K01998]
  CL55_00000060: ABC-type branched-chain amino acid transport systems, ATPase component [K01995]
  CL55_00008590: ABC-type branched-chain amino acid transport systems, ATPase component [K01995]
  CL55_00012920: ABC-type branched-chain amino acid transport systems, ATPase component [K01995]
  CL55_00016820: ABC-type branched-chain amino acid transport systems, ATPase component [K01995]
  CL55_00000070: ABC-type branched-chain amino acid transport systems, ATPase component [K01996]
  CL55_00008600: ABC-type branched-chain amino acid transport systems, ATPase component [K01996]
  CL55_00012930: ABC-type branched-chain amino acid transport systems, ATPase component [K01996]
  CL55_00016830: ABC-type branched-chain amino acid transport systems, ATPase component [K01996]
  CL55_00006470: ABC-type oligopeptide transport system, periplasmic component [K13893]
  CL55_00006480: ABC-type uncharacterized transport system, permease component [K13894]
  CL55_00006490: ABC-type uncharacterized transport system, permease component [K13895]
  CL55_00006500: ABC-type uncharacterized transport system, duplicated ATPase component [K13896]
  CL55_00014290: lipoprotein releasing system, transmembrane protein, LolC/E family [K09808]
  CL55_00014280: lipoprotein releasing system, ATP-binding protein [K09810; EC 7.6.2.-]
  CL55_00016380: heme exporter protein CcmD [K02196]
  CL55_00016390: heme exporter protein CcmC [K02195]
  CL55_00016400: heme exporter protein CcmB [K02194]
  CL55_00016410: heme ABC exporter, ATP-binding protein CcmA [K02193; EC 7.6.2.5]
  CL55_00005360: putative permease [K07091]
  CL55_00005350: putative permease [K11720]
  CL55_00018960: ABC-type (unclassified) transport system, ATPase component [K06861; EC 7.5.2.5]
  CL55_00005250: lipid A export permease/ATP-binding protein MsbA [K11085; EC 7.5.2.6]
  CL55_00018750: ABC-type transport system involved in Fe-S cluster assembly, permease and ATPase component [K24821]

This pathway is ABC transporters - Polynucleobacter duraquae.
KEGG pathway pdq02010
Class: Environmental Information Processing > Membrane transport
